ABC transporters - Halorussus salilacus
KEGG pathway hayc02010
Organism: Halorussus salilacus (Prokaryotes > Archaea > Methanobacteriota > Halorussus)
Genes are placed on KEGG's reference pathway by orthology. The organism may not use every step.
Class: Environmental Information Processing > Membrane transport

Interactions and regulation (reference wiring, genes placed by orthology):
* Key: -> activation, -| inhibition, => induced expression, =| repressed expression, --- binding, -+- dissociation, ..> indirect effect, -/- lost interaction, ... state change.
* Orthophosphate is linked to the complex of pstB + pstA + pstC + NGM10_05955 [pstS]/NGM10_13125 [pstS] (relation type not given)
* Tungstate is linked to the complex of NGM10_09210 [tupC] + NGM10_09215 [tupB] + NGM10_03165 [tupA]/NGM10_09220 [tupA] (relation type not given)
* Orthophosphoric monoester is linked to the complex of phnE + NGM10_10155 [phnD] (relation type not given)
* Thiamine is linked to the complex of NGM10_09965 [thiQ] + NGM10_09960 [thiP] + NGM10_09955 [thiB] (relation type not given)
* Fe3+ is linked to the complex of NGM10_01480 [afuC] + NGM10_01475 [afuB] + NGM10_01470 [afuA] (relation type not given)
* Maltose/Maltodextrin is linked to ugpC/NGM10_00225 [msmX]/NGM10_12435 [msmX] (relation type not given)
* Galactose oligosaccharide/Cyclomaltodextrin/Maltodextrin is linked to the complex of ugpC/NGM10_00225 [msmX]/NGM10_12435 [msmX] + NGM10_12450 [ganQ] + NGM10_12445 [ganP] + NGM10_12440 [cycB] (relation type not given)
* L-Valine/L-Leucine/L-Isoleucine is linked to the complex of NGM10_00010 [livF]/NGM10_04540 [livF] + NGM10_00015 [livG]/NGM10_04535 [livG] + NGM10_04550 [livM] + NGM10_00030 [livH]/NGM10_04545 [livH] + NGM10_04530 [livK] (relation type not given)
* Melibiose/Raffinose/Isomaltotriose is linked to ugpC/NGM10_00225 [msmX]/NGM10_12435 [msmX] (relation type not given)
* Mannitol/D-Sorbitol is linked to ugpC/NGM10_00225 [msmX]/NGM10_12435 [msmX] (relation type not given)
* Sucrose/Maltose/alpha,alpha-Trehalose is linked to ugpC/NGM10_00225 [msmX]/NGM10_12435 [msmX] (relation type not given)
* alpha,alpha-Trehalose/Maltose is linked to the complex of NGM10_00230 [thuG] + NGM10_00235 [thuF] + NGM10_05230 [thuE]/NGM10_05390 [thuE] (relation type not given)
* Cellobiose is linked to ugpC/NGM10_00225 [msmX]/NGM10_12435 [msmX] (relation type not given)
* alpha-1,5-L-Arabinobiose/alpha-1,5-L-Arabinotriose/alpha-1,5-L-Arabinotetraose is linked to ugpC/NGM10_00225 [msmX]/NGM10_12435 [msmX] (relation type not given)
* Chitobiose is linked to ugpC/NGM10_00225 [msmX]/NGM10_12435 [msmX] (relation type not given)
* D-Glucose/D-Mannose is linked to the complex of ugpC/NGM10_00225 [msmX]/NGM10_12435 [msmX] + NGM10_02305 [gtsC] + NGM10_02300 [gtsB] + NGM10_02295 [gtsA] (relation type not given)
* Adenosine/Inosine/Uridine is linked to the complex of NGM10_03335 [bmpA]/NGM10_03340 [bmpA]/NGM10_14465 [bmpA] + NGM10_03320 [nupC]/NGM10_14480 [nupC] + NGM10_03330 [nupA]/NGM10_14470 [nupA] + NGM10_03325 [nupB]/NGM10_14475 [nupB] (relation type not given)
* Zinc cation is linked to the complex of NGM10_05820 [znuC] + NGM10_05815 [znuB] + NGM10_05825 [znuA] (relation type not given)
* Biotin is linked to the complex of NGM10_08765 [bioN] + NGM10_08770 [bioM] + NGM10_08775 [bioY] (relation type not given)
* Biotin is linked to NGM10_08775 [bioY] (relation type not given)

Genes:
* NGM10_03165: substrate-binding domain-containing protein [K05772]
* NGM10_09220: substrate-binding domain-containing protein [K05772]
* NGM10_09215: ABC transporter permease [K05773]
* NGM10_09210: phosphate ABC transporter ATP-binding protein [K06857; EC 7.3.2.6]
* NGM10_01470: extracellular solute-binding protein [K02012]
* NGM10_01475: iron ABC transporter permease [K02011]
* NGM10_01480: ABC transporter ATP-binding protein [K02010; EC 7.2.2.7]
* NGM10_09955: thiamine ABC transporter substrate-binding protein [K02064]
* NGM10_09960: iron ABC transporter permease [K02063]
* NGM10_09965: ABC transporter ATP-binding protein [K02062; EC 7.6.2.15]
* NGM10_00225: ABC transporter ATP-binding protein [K10112; EC 7.5.2.-]
* ugpC (NGM10_02310): sn-glycerol-3-phosphate ABC transporter ATP-binding protein UgpC [K10112; EC 7.5.2.-]
* NGM10_12435: ABC transporter ATP-binding protein [K10112; EC 7.5.2.-]
* NGM10_12440: substrate-binding domain-containing protein [K15770]
* NGM10_12445: sugar ABC transporter permease [K15771]
* NGM10_12450: ABC transporter permease subunit [K15772]
* NGM10_05230: substrate-binding domain-containing protein [K10236]
* NGM10_05390: extracellular solute-binding protein [K10236]
* NGM10_00235: sugar ABC transporter permease [K10237]
* NGM10_00230: carbohydrate ABC transporter permease [K10238]
* NGM10_03335: BMP family protein [K07335]
* NGM10_03340: BMP family ABC transporter substrate-binding protein [K07335]
* NGM10_14465: BMP family ABC transporter substrate-binding protein [K07335]
* NGM10_03325: ABC transporter permease [K23535]
* NGM10_14475: ABC transporter permease [K23535]
* NGM10_03320: ABC transporter permease [K23536]
* NGM10_14480: ABC transporter permease [K23536]
* NGM10_03330: ABC transporter ATP-binding protein [K23537]
* NGM10_14470: ABC transporter ATP-binding protein [K23537]
* NGM10_02295: ABC transporter substrate-binding protein [K17315]
* NGM10_02300: sugar ABC transporter permease [K17316]
* NGM10_02305: carbohydrate ABC transporter permease [K17317]
* NGM10_05955: substrate-binding domain-containing protein [K02040]
* NGM10_13125: PstS family phosphate ABC transporter substrate-binding protein [K02040]
* pstC (NGM10_05960): phosphate ABC transporter permease subunit PstC [K02037]
* pstC (NGM10_13120): phosphate ABC transporter permease subunit PstC [K02037]
* pstA (NGM10_05965): phosphate ABC transporter permease PstA [K02038]
* pstA (NGM10_13115): phosphate ABC transporter permease PstA [K02038]
* pstB (NGM10_05970): phosphate ABC transporter ATP-binding protein PstB [K02036; EC 7.3.2.1]
* pstB (NGM10_13110): phosphate ABC transporter ATP-binding protein PstB [K02036; EC 7.3.2.1]
* NGM10_10155: substrate-binding domain-containing protein [K02044]
* phnE (NGM10_10145): phosphonate ABC transporter, permease protein PhnE [K02042]
* NGM10_04530: ABC transporter substrate-binding protein [K01999]
* NGM10_00030: branched-chain amino acid ABC transporter permease [K01997]
* NGM10_04545: branched-chain amino acid ABC transporter permease [K01997]
* NGM10_04550: branched-chain amino acid ABC transporter permease [K01998]
* NGM10_00015: ABC transporter ATP-binding protein [K01995]
* NGM10_04535: ABC transporter ATP-binding protein [K01995]
* NGM10_00010: ABC transporter ATP-binding protein [K01996]
* NGM10_04540: ABC transporter ATP-binding protein [K01996]
* NGM10_05825: metal ABC transporter substrate-binding protein [K09815]
* NGM10_05815: metal ABC transporter permease [K09816]
* NGM10_05820: metal ABC transporter ATP-binding protein [K09817; EC 7.2.2.20]
* NGM10_08775: biotin transporter BioY [K03523]
* NGM10_08765: energy-coupling factor transporter transmembrane protein EcfT [K16783]
* NGM10_08770: energy-coupling factor ABC transporter ATP-binding protein [K16784; EC 7.6.2.-]
* NGM10_07055: ABC transporter permease subunit [K19341]
* NGM10_07060: ABC transporter ATP-binding protein [K19340]
* NGM10_07065: nitrous oxide reductase accessory protein NosL [K07218]
* NGM10_10820: ABC transporter ATP-binding protein/permease [K11085; EC 7.5.2.6]
